Organism: Gallus gallus

Ligands in cell-cell communication lists:
PLG: listed by ConnectomeDB2025; inferred from the human pair; PMID 15936756

Receptor: MELTF